EMBL GEMs Pedobacter cryoconitis PAMC 27485: Alternate Carbon Metabolism
Organism: Pedobacter cryoconitis PAMC 27485
88 reactions and 78 genes.
The model file names no subsystems; reactions are grouped by the subsystem or pathway that their identifiers have in BiGG, VMH, KEGG or MetaCyc, so a group may be only a fragment of its pathway.

1. 5-dehydro-D-gluconate reductase, EC 1.1.1.69
   5-Dehydro-D-gluconate + H+ + Nicotinamide adenine dinucleotide phosphate - reduced <-> D-Gluconate + Nicotinamide adenine dinucleotide phosphate  (cytosol)
   Genes: WP_068397333.1 or WP_068401902.1

2. Gluconokinase, EC 2.7.1.12
   ATP + D-Gluconate -> 6-Phospho-D-gluconate + ADP + H+  (cytosol)
   Genes: WP_068400789.1

3. Arabinose-5-phosphate isomerase, EC 5.3.1.13
   D-Ribulose 5-phosphate <-> D-Arabinose 5-phosphate  (cytosol)
   Genes: WP_068398132.1

4. Alpha-amylase
   1,4-alpha-D-glucan -> Maltohexaose  (cytosol)
   Genes: WP_068402839.1

5. Amylomaltase (maltohexaose), EC 2.4.1.25
   Maltose + Maltohexaose -> D-Glucose + Maltoheptaose  (cytosol)
   Genes: WP_068398795.1

6. Xylose isomerase, EC 5.3.1.5
   D-Glucose <-> D-Fructose  (cytosol)
   Genes: WP_068397315.1

7. Hexokinase (D-fructose:ATP), EC 2.7.1.4
   ATP + D-Fructose -> ADP + D-Fructose 6-phosphate + H+  (cytosol)
   Genes: WP_068400488.1 or WP_068401057.1

8. Mannose-6-phosphate isomerase, EC 5.3.1.8
   D-Mannose 6-phosphate <-> D-Fructose 6-phosphate  (cytosol)
   Genes: WP_068400345.1 or WP_068401811.1 or WP_068402469.1 or WP_068406562.1

9. Maltodextrin glucosidase (maltoheptaose), EC 3.2.1.20
   H2O + Maltoheptaose -> D-Glucose + Maltohexaose  (cytosol)
   Genes: WP_068395042.1

10. Maltodextrin glucosidase (maltohexaose), EC 3.2.1.20
   H2O + Maltohexaose -> D-Glucose + Maltopentaose  (cytosol)
   Genes: WP_068395042.1

11. Amylomaltase (maltopentaose), EC 2.4.1.25
   Maltose + Maltopentaose -> D-Glucose + Maltohexaose  (cytosol)
   Genes: WP_068398795.1

12. Maltooligosyltrehalose synthase (maltohexaose)
   Maltohexaose -> Maltotetraosyltrehalose  (cytosol)

13. Maltooligosyltrehalose trehalohydrolase (maltotetraosyltrehalose)
   H2O + Maltotetraosyltrehalose -> Maltotetraose + Trehalose  (cytosol)
   Genes: WP_068398799.1

14. Amylomaltase (maltotetraose), EC 2.4.1.25
   Maltose + Maltotetraose -> D-Glucose + Maltopentaose  (cytosol)
   Genes: WP_068398795.1

15. Maltodextrin glucosidase (maltopentaose), EC 3.2.1.74
   H2O + Maltopentaose -> D-Glucose + Maltotetraose  (cytosol)
   Genes: WP_068395042.1

16. Maltodextrin glucosidase (maltotetraose)
   H2O + Maltotetraose -> D-Glucose + Maltotriose  (cytosol)
   Genes: WP_068395042.1

17. Amylomaltase (maltotriose), EC 2.4.1.25
   Maltose + Maltotriose -> D-Glucose + Maltotetraose  (cytosol)
   Genes: WP_068398795.1

18. Maltooligosyltrehalose synthase (maltotetraose)
   Maltotetraose -> Maltosyltrehalose  (cytosol)

19. Maltooligosyltrehalose trehalohydrolase (maltosyltrehalose)
   H2O + Maltosyltrehalose -> Maltose + Trehalose  (cytosol)
   Genes: WP_068398799.1

20. Alpha,alpha-trehalase, EC 3.2.1.28
   H2O + Trehalose -> 2 D-Glucose  (cytosol)
   Genes: WP_068405130.1

21. Maltodextrin glucosidase (maltotriose), EC 3.2.1.20
   H2O + Maltotriose -> D-Glucose + Maltose  (cytosol)
   Genes: WP_068395042.1

22. Maltooligosyltrehalose synthase (maltopentaose)
   Maltopentaose -> Maltotriosyltrehalose  (cytosol)

23. Maltooligosyltrehalose trehalohydrolase (maltotriosyltrehalose)
   H2O + Maltotriosyltrehalose -> Maltotriose + Trehalose  (cytosol)
   Genes: WP_068398799.1

24. Maltooligosyltrehalose synthase (maltoheptaose)
   Maltoheptaose -> Maltopentaosyltrehalose  (cytosol)

25. Maltooligosyltrehalose trehalohydrolase (maltopentaosyltrehalose)
   H2O + Maltopentaosyltrehalose -> Maltopentaose + Trehalose  (cytosol)
   Genes: WP_068398799.1

26. N-acetylmuramate 6-phosphate hydrolase, EC 4.2.1.126
   N-acetylmuramate 6-phosphate + H2O -> N-Acetyl-D-glucosamine 6-phosphate + D-Lactate  (cytosol)
   Genes: WP_068405685.1

27. N-acetylglucosamine-6-phosphate deacetylase, EC 3.5.1.25
   N-Acetyl-D-glucosamine 6-phosphate + H2O -> Acetate + D-Glucosamine 6-phosphate  (cytosol)
   Genes: WP_068404328.1

28. Glucosamine-6-phosphate deaminase, EC 3.5.99.6
   D-Glucosamine 6-phosphate + H2O -> D-Fructose 6-phosphate + Ammonium  (cytosol)
   Genes: WP_068401418.1 or WP_084359379.1

29. N-acetylmannosamine 6-phosphate epimerase, EC 5.1.3.9
   N-Acetyl-D-mannosamine 6-phosphate <-> N-Acetyl-D-glucosamine 6-phosphate  (cytosol)

30. Alcohol dehydrogenase (methanol), EC 1.1.1.244
   Methanol + Nicotinamide adenine dinucleotide <-> Formaldehyde + H+ + Nicotinamide adenine dinucleotide - reduced  (cytosol)
   Genes: WP_068398475.1 or WP_068402354.1

31. Alcohol dehydrogenase (glycerol), EC 1.1.1.72
   D-Glyceraldehyde + H+ + Nicotinamide adenine dinucleotide - reduced <-> Glycerol + Nicotinamide adenine dinucleotide  (cytosol)
   Genes: WP_068398475.1

32. Glycerol kinase, EC 2.7.1.30
   ATP + Glycerol -> ADP + Glycerol 3-phosphate + H+  (cytosol)
   Genes: WP_068402823.1

33. Glycerol-3-phosphate dehydrogenase (NADP), EC 1.1.1.94
   Glycerol 3-phosphate + Nicotinamide adenine dinucleotide phosphate <-> Dihydroxyacetone phosphate + H+ + Nicotinamide adenine dinucleotide phosphate - reduced  (cytosol)
   Genes: WP_068403421.1

34. Alkaline phosphatase, EC 3.1.3.2
   Dihydroxyacetone phosphate + H2O -> Dihydroxyacetone + Phosphate  (cytosol)
   Genes: WP_068403730.1 or WP_068407705.1

35. Rhamnulose-1-phosphate aldolase, EC 4.1.2.19
   L-Rhamnulose 1-phosphate <-> Dihydroxyacetone phosphate + L-Lactaldehyde  (cytosol)
   Genes: WP_068400243.1

36. Tagatose-bisphosphate aldolase, EC 4.1.2.40
   D-Tagatose 1,6-biphosphate <-> Dihydroxyacetone phosphate + Glyceraldehyde 3-phosphate  (cytosol)

37. Lactaldehyde dehydrogenase, EC 1.2.1.22
   H2O + L-Lactaldehyde + Nicotinamide adenine dinucleotide -> 2 H+ + L-Lactate + Nicotinamide adenine dinucleotide - reduced  (cytosol)
   Genes: WP_068403298.1

38. Lacaldehyde reductase (S-propane-1,2-diol forming), EC 1.1.1.77
   H+ + L-Lactaldehyde + Nicotinamide adenine dinucleotide - reduced <-> (S)-Propane-1,2-diol + Nicotinamide adenine dinucleotide  (cytosol)
   Genes: WP_068398475.1

39. Alcohol dehydrogenase (butanol), EC 1.1.1, 1.1.1.-
   Nicotinamide adenine dinucleotide + Butanol <-> Butanal + H+ + Nicotinamide adenine dinucleotide - reduced  (cytosol)
   Genes: WP_068398475.1

40. Aldehyde dehydrogenase (acetaldehyde, NAD), EC 1.2.1.5
   Acetaldehyde + H2O + Nicotinamide adenine dinucleotide -> Acetate + 2 H+ + Nicotinamide adenine dinucleotide - reduced  (cytosol)
   Genes: WP_068398470.1 or WP_068398734.1 or WP_068398851.1 or WP_068402062.1 or WP_068403298.1

41. Aldehyde dehydrogenase (acetaldehyde, NADP), EC 1.2.1.5
   Acetaldehyde + H2O + Nicotinamide adenine dinucleotide phosphate -> Acetate + 2 H+ + Nicotinamide adenine dinucleotide phosphate - reduced  (cytosol)
   Genes: WP_068403298.1

42. Aldehyde dehydrogenase (propanal, NADP)
   H2O + Nicotinamide adenine dinucleotide phosphate + Propanal -> 2 H+ + Nicotinamide adenine dinucleotide phosphate - reduced + Propionate (n-C3:0)  (cytosol)
   Genes: WP_068403298.1

43. Acetate-CoA ligase (ADP-forming), EC 6.2.1.13
   ATP + Coenzyme A + Propionate (n-C3:0) -> ADP + Phosphate + Propanoyl-CoA  (cytosol)
   Genes: WP_068407924.1

44. Phosphate acetyltransferase, EC 2.3.1.8
   Phosphate + Propanoyl-CoA -> Coenzyme A + Propanoyl phosphate  (cytosol)

45. Propionate kinase, EC 2.7.2.15
   ADP + Propanoyl phosphate <-> ATP + Propionate (n-C3:0)  (cytosol)
   Genes: WP_068396214.1

46. Allantoate amidohydrolase, EC 3.5.3.9
   Allantoate + 2 H+ + 2 H2O -> CO2 + 2 Ammonium + (-)-Ureidoglycolate  (cytosol)

47. Altronate hydrolase, EC 4.2.1.7
   D-Altronate -> 2-Dehydro-3-deoxy-D-gluconate + H2O  (cytosol)
   Genes: WP_068396664.1 or WP_068398862.1

48. 2-dehydro-3-deoxygluconokinase, EC 2.7.1.45
   2-Dehydro-3-deoxy-D-gluconate + ATP -> 2-Dehydro-3-deoxy-D-gluconate 6-phosphate + ADP + H+  (cytosol)
   Genes: WP_068399036.1

49. N-acetyl-D-mannosamine kinase, EC 2.7.1.60
   N-Acetyl-D-mannosamine + ATP -> N-Acetyl-D-mannosamine 6-phosphate + ADP + H+  (cytosol)

50. L-fucose isomerase, EC 5.3.1.3
   D Arabinose <-> D-Ribulose  (cytosol)
   Genes: WP_068399165.1

51. L-arabinose isomerase, EC 5.3.1.4
   L-Arabinose <-> L-Ribulose  (cytosol)
   Genes: WP_068396237.1

52. L-ribulokinase (L-ribulose), EC 2.7.1.16
   ATP + L-Ribulose -> ADP + H+ + L-Ribulose 5-phosphate  (cytosol)
   Genes: WP_068396242.1

53. L-ribulose-phosphate 4-epimerase, EC 5.1.3.4
   L-Ribulose 5-phosphate <-> D-Xylulose 5-phosphate  (cytosol)
   Genes: WP_068396239.1

54. 3,5-cyclic-nucleotide phosphodiesterase
   H2O + Cyclic diguanosine monophosphate -> H+ + 5-Phosphoguanylyl(3->5)guanosine  (cytosol)
   Genes: WP_068396433.1 or WP_068400780.1 or WP_068401617.1 or WP_068405908.1 or WP_068407656.1

55. Beta-fructofuranosidase, EC 3.2.1.26
   H2O + Sucrose 6-phosphate -> D-Fructose + D-Glucose 6-phosphate  (cytosol)
   Genes: WP_068396731.1

56. Phosphoglucomutase, EC 5.4.2.5
   D-Glucose 1-phosphate <-> D-Glucose 6-phosphate  (cytosol)
   Genes: WP_068401011.1 or WP_068402679.1 or WP_068402932.1 or WP_068406136.1

57. D-galactose 1-phosphatase, EC 3.1.3.94
   Alpha-D-Galactose 1-phosphate + H2O -> D-Galactose + Phosphate  (periplasm)
   Genes: WP_068395373.1

58. Galactarate dehydratase, EC 4.2.1.42
   D-Galactarate -> 5-Dehydro-4-deoxy-D-glucarate + H2O  (cytosol)
   Genes: WP_068398862.1

59. 5-dehydro-4-deoxyglucarate aldolase, EC 4.1.2.20
   5-Dehydro-4-deoxy-D-glucarate -> 2-Hydroxy-3-oxopropanoate + Pyruvate  (cytosol)

60. Hydroxypyruvate isomerase, EC 5.3.1.22
   Hydroxypyruvate <-> 2-Hydroxy-3-oxopropanoate  (cytosol)
   Genes: WP_068398633.1

61. Tartronate semialdehyde reductase, EC 1.1.1.60
   2-Hydroxy-3-oxopropanoate + H+ + Nicotinamide adenine dinucleotide - reduced <-> (R)-Glycerate + Nicotinamide adenine dinucleotide  (cytosol)
   Genes: WP_068395674.1

62. A-galactosidase (melibiose), EC 3.2.1.22
   H2O + Melibiose -> D-Galactose + D-Glucose  (cytosol)
   Genes: WP_068395042.1

63. Galactokinase, EC 2.7.1.6
   ATP + D-Galactose <-> ADP + Alpha-D-Galactose 1-phosphate + H+  (cytosol)
   Genes: WP_068398356.1

64. Glucuronate isomerase (D-glucuronate), EC 5.3.1.12
   D-Glucuronate <-> D-Fructuronate  (cytosol)
   Genes: WP_068398855.1

65. Mannonate oxidoreductase, EC 1.1.1.57
   D-Mannonate + Nicotinamide adenine dinucleotide <-> D-Fructuronate + H+ + Nicotinamide adenine dinucleotide - reduced  (cytosol)

66. Glucuronate isomerase (D-galacturonate), EC 5.3.1.12
   D-Galacturonate <-> D-Tagaturonate  (cytosol)
   Genes: WP_068398855.1

67. Tagaturonate reductase, EC 1.1.1.58
   D-Altronate + Nicotinamide adenine dinucleotide <-> H+ + Nicotinamide adenine dinucleotide - reduced + D-Tagaturonate  (cytosol)

68. Hydroxypyruvate reductase (NADH), EC 1.1.1.81
   H+ + Hydroxypyruvate + Nicotinamide adenine dinucleotide - reduced -> (R)-Glycerate + Nicotinamide adenine dinucleotide  (cytosol)
   Genes: WP_068401095.1 or WP_068405629.1

69. Ketoinositol reductase
   Myo-Inositol + Nicotinamide adenine dinucleotide phosphate <-> H+ + Nicotinamide adenine dinucleotide phosphate - reduced + 2-Inosose  (cytosol)
   Genes: WP_068401821.1 or WP_068406793.1

70. B-galactosidase, EC 3.2.1.23
   H2O + Lactose -> D-Galactose + D-Glucose  (cytosol)
   Genes: WP_068406099.1 or WP_068407235.1 or WP_068407417.1

71. B-galactosidase, EC 3.2.1.23
   H2O + Lactose -> D-Galactose + D-Glucose  (periplasm)
   Genes: WP_068406099.1

72. Lyxose isomerase, EC 5.3.1.-
   L-Lyxose -> L-Xylulose  (cytosol)

73. L-xylulokinase, EC 2.7.1.53
   ATP + L-Xylulose -> ADP + H+ + L-Xylulose 5-phosphate  (cytosol)
   Genes: WP_068396242.1

74. L-xylulose 5-phosphate 3-epimerase, EC 5.1.3.22
   L-Xylulose 5-phosphate -> L-Ribulose 5-phosphate  (cytosol)
   Genes: WP_068396239.1

75. Methylmalonyl-CoA mutase
   Succinyl-CoA -> (S)-Methylmalonyl-CoA  (cytosol)
   Genes: WP_068402972.1

76. Methylmalonyl-CoA epimerase, EC 5.1.99.1
   (R)-Methylmalonyl-CoA <-> (S)-Methylmalonyl-CoA  (cytosol)
   Genes: WP_068401513.1

77. Methylmalonyl-CoA mutase, EC 5.4.99.2
   Succinyl-CoA -> (R)-Methylmalonyl-CoA  (cytosol)
   Genes: WP_068402972.1 or (WP_068404829.1 and WP_068406955.1)

78. D-mannonate hydrolyase, EC 4.2.1.8
   D-Mannonate -> 2-Dehydro-3-deoxy-D-gluconate + H2O  (cytosol)
   Genes: WP_068407167.1

79. Phosphofructokinase, EC 2.7.1.56
   ATP + D-Tagatose 6-phosphate -> ADP + H+ + D-Tagatose 1,6-biphosphate  (cytosol)
   Genes: WP_068404657.1

80. Phosphomannomutase, EC 5.4.2.8
   D-Mannose 1-phosphate <-> D-Mannose 6-phosphate  (cytosol)
   Genes: WP_068400734.1 or WP_068402573.1

81. L-rhamnose isomerase, EC 5.3.1.14
   L-Rhamnose <-> L-Rhamnulose  (cytosol)
   Genes: WP_068400246.1

82. Rhamnulokinase, EC 2.7.1.5
   ATP + L-Rhamnulose -> ADP + H+ + L-Rhamnulose 1-phosphate  (cytosol)
   Genes: WP_068400243.1

83. Sucrose hydrolyzing enzyme, EC 3.2.1.48
   H2O + Sucrose -> D-Fructose + D-Glucose  (cytosol)
   Genes: WP_068396731.1

84. Alpha,alpha-trehalase (periplasm), EC 3.2.1.28
   H2O + Trehalose -> 2 D-Glucose  (periplasm)
   Genes: WP_068402691.1 or WP_068405130.1

85. UDPglucose 4-epimerase, EC 5.1.3.2
   UDPglucose <-> UDPgalactose  (cytosol)
   Genes: WP_068405429.1 or WP_068405445.1 or WP_068405468.1 or WP_068406932.1

86. 4-methyl-2-oxopentaoate dehydrogenase (ferredoxin)
   4-Methyl-2-oxopentanoate + Coenzyme A + Ferredoxin (oxidized form 4:2) <-> CO2 + H+ + Isovaleryl-CoA + Ferredoxin (reduced form 4:2)  (cytosol)

87. Xylose isomerase, EC 5.3.1.5
   D-Xylose <-> D-Xylulose  (cytosol)
   Genes: WP_068397315.1

88. Xylulokinase, EC 2.7.1.17
   ATP + D-Xylulose -> ADP + H+ + D-Xylulose 5-phosphate  (cytosol)
   Genes: WP_068396242.1 or WP_068397305.1